FAD biosynthesis in Ferrovibrio terrae

Class: Cofactor biosynthesis. Proteins placed by automatic annotation (unreviewed entries).

Sub-pathway: FAD from FMN
Step 1 of 1: FAD synthase (EC 2.7.7.2); riboflavin kinase (EC 2.7.1.26). Genes: FNB15_00375 (A0A516GWE9)
  FMN + ATP + H(+) = FAD + diphosphate [RHEA:17237]
  riboflavin + ATP = FMN + ADP + H(+) [RHEA:14357]
